# Glycerolipid metabolism - Acinetobacter towneri
KEGG pathway atg00561
Organism: Acinetobacter towneri (Prokaryotes > Bacteria > other Gammaproteobacteria > Acinetobacter)
Derived from the reference map by orthology, which does not show that the pathway is active here.
Class: Metabolism > Lipid metabolism

Acylglycerol degradation (module M00098, partly present):
Step 1: Triacylglycerol => 1,2-Diacyl-sn-glycerol. Triacylglycerol + H2O <=> 1,2-Diacyl-sn-glycerol + Fatty acid (R02250, EC 3.1.1.3). Catalysed by triacylglycerol lipase: J4G44_01285, J4G44_01290.
Step 2: 1,2-Diacyl-sn-glycerol => 1-Acylglycerol. 1,2-Diacyl-sn-glycerol + H2O <=> 1-Acylglycerol + Fatty acid (R02687, EC 3.1.1.3). Catalysed by triacylglycerol lipase: J4G44_01285, J4G44_01290.
Step 3: 1-Acylglycerol => Glycerol. Reaction R01351. No gene is listed for this step.

Further reactions:
  sn-Glycerol 3-phosphate => 1-Acyl-sn-glycerol 3-phosphate. sn-Glycerol 3-phosphate + Acyl-CoA <=> 1-Acyl-sn-glycerol 3-phosphate + CoA (R00851, EC 2.3.1.15). Catalysed by glycerol-3-phosphate O-acyltransferase: plsB (J4G44_01025), plsB (J4G44_08970).
  1,2-Diacyl-sn-glycerol => Triacylglycerol. Triacylglycerol + CoA <=> 1,2-Diacyl-sn-glycerol + Acyl-CoA (R02251, EC 2.3.1.20). Catalysed by wax synthase / diacylglycerol O-acyltransferase: J4G44_11755.
  Glycerol => sn-Glycerol 3-phosphate. ATP + Glycerol <=> ADP + sn-Glycerol 3-phosphate (R00847, EC 2.7.1.30). Catalysed by glycerol kinase: glpK (J4G44_11835).
  1,2-Diacyl-sn-glycerol => Phosphatidate. ATP + 1,2-Diacyl-sn-glycerol <=> ADP + Phosphatidate (R02240, EC 2.7.1.107). Catalysed by diacylglycerol kinase (ATP): J4G44_11110.
  D-Glyceraldehyde <=> D-Glycerate. D-Glyceraldehyde + NAD+ + H2O <=> D-Glycerate + NADH + H+ (R01752, EC 1.2.1.3). Catalysed by aldehyde dehydrogenase (NAD+): J4G44_08140.
